MapMan bin: Cell cycle organisation > DNA replication > maturation > DNA ligase (LIG1)
Species: Lonicera japonica
Database: MapMan bin assignment (PLAZA 5.0)
Identifier: 13.2.4.3
Parent bin: Cell cycle organisation > DNA replication > maturation

Genes assigned to this bin (1):
- Lj2A1009G37
